L-methionine biosynthesis via salvage pathway in Piscinibacter aquaticus

Class: Amino-acid biosynthesis. Proteins placed by automatic annotation (unreviewed entries).

Other members. Genes: FSC37_19385 (A0A5C6U5N8)
